ABC transporters - Acinetobacter thermotolerans
KEGG pathway atv02010
Organism: Acinetobacter thermotolerans (Prokaryotes > Bacteria > other Gammaproteobacteria > Acinetobacter)
Genes are placed on KEGG's reference pathway by orthology. The organism may not use every step.
Only part of this genome's gene assignments is listed here.
Class: Environmental Information Processing > Membrane transport

## Interactions and regulation (reference wiring, genes placed by orthology)
- Sulfate/Thiosulfate is linked to the complex of cysT + ABEF79_04890 [cysP] (relation type not given).
- Orthophosphate is linked to the complex of pstB + pstA + pstC (relation type not given).
- Alkanesulfonate is linked to ABEF79_15045 [ssuC] (relation type not given).
- Molybdate is linked to modA (relation type not given).
- Lipopolysaccharide is linked to the complex of lptB + lptG + lptF (relation type not given).
- Urea is linked to the complex of urtE + urtD + urtC + urtB + urtA (relation type not given).
- Phospholipid is linked to mlaE (relation type not given).
- Zinc cation is linked to the complex of znuC + znuB (relation type not given).

## Genes
- modA (ABEF79_07515): molybdate transport system substrate-binding protein [K02020]
- pstB (ABEF79_07205): phosphate ABC transporter ATP-binding protein PstB [K02036; EC 7.3.2.1]
- pstC (ABEF79_07215): phosphate transport system permease protein [K02037]
- pstA (ABEF79_07210): phosphate transport system permease protein [K02038]
- cysT (ABEF79_04880): sulfate/thiosulfate transport system permease protein [K02046]
- ABEF79_04890: sulfate ABC transporter substrate-binding protein [K02048]
- mlaE (ABEF79_13780): phospholipid/cholesterol/gamma-HCH transport system permease protein [K02066]
- ABEF79_02425: MacB family efflux pump subunit [K05685; EC 7.6.2.-]
- lptB (ABEF79_09550): lipopolysaccharide export system ATP-binding protein [K06861; EC 7.5.2.5]
- lptF (ABEF79_14610): lipopolysaccharide export system permease protein [K07091]
- znuB (ABEF79_14970): zinc transport system permease protein [K09816]
- znuC (ABEF79_14965): zinc transport system ATP-binding protein [K09817; EC 7.2.2.20]
- lptG (ABEF79_14605): lipopolysaccharide export system permease protein [K11720]
- urtA (ABEF79_00465): urea transport system substrate-binding protein [K11959]
- urtB (ABEF79_00470): urea transport system permease protein [K11960]
- urtC (ABEF79_00475): urea transport system permease protein [K11961]
- urtD (ABEF79_00480): urea transport system ATP-binding protein [K11962]
- urtE (ABEF79_00485): urea transport system ATP-binding protein [K11963]
- yejB (ABEF79_10970): microcin C transport system permease protein [K13894]
- ABEF79_10960: dipeptide ABC transporter ATP-binding protein [K13896]
- ABEF79_15045: ABC transporter permease [K15554]
- ABEF79_07930: ABC transporter ATP-binding protein [K18893]
- ABEF79_14230: sulfate ABC transporter substrate-binding protein [K23163]
- ABEF79_14235: sulfate ABC transporter substrate-binding protein [K23163]
